L-arabinan degradation in Coniophora puteana RWD-64-598 SS2

Class: Glycan metabolism. Proteins placed by automatic annotation (unreviewed entries).

Other members. Genes: CONPUDRAFT_168605 (A0A5M3MCD8), CONPUDRAFT_140899 (A0A5M3N4E0), CONPUDRAFT_68841 (A0A5M3N4Q7)
